Organism: Saccharum spontaneum
Source: MapMan bin assignment (PLAZA 5.0)

Genes assigned to this bin (4):
Sspon.02G0021420-1A Sspon.02G0016360-1A Sspon.02G0058460-1D Sspon.06G0009370-1A

MapMan bin: Protein modification > phosphorylation > TKL protein kinase superfamily > LRR-VIII protein kinase families > protein kinase (LRR-VIII-2)
Identifier: 18.4.1.8.2
Parent bin: Protein modification > phosphorylation > TKL protein kinase superfamily > LRR-VIII protein kinase families
